Porphyrin metabolism - Anaerotruncus colihominis
KEGG pathway acol00860
Organism: Anaerotruncus colihominis (Prokaryotes > Bacteria > Clostridia > Anaerotruncus)
Derived from the reference map by orthology, which does not show that the pathway is active here.
Class: Metabolism > Metabolism of cofactors and vitamins

Porphyrins are a group of chemical compounds with the backbone ring structure consisting of four linked pyrrole units. Metal complexes of porphyrins, as well as those of corrinoids with the one-carbon shorter ring structure, play important biological roles. They include iron-containing heme, magnesium-containing chlorophyll, nickel-containing coenzyme F430 and cobalt-containing cobamide (such as vitamin B12 coenzyme) as shown in this map.

[Cobalamin biosynthesis, anaerobic, uroporphyrinogen III => sirohydrochlorin => cobyrinate a,c-diamide (module M00924, partly present)]
1) Uroporphyrinogen III => Precorrin 2. 2 S-Adenosyl-L-methionine + Uroporphyrinogen III <=> 2 S-Adenosyl-L-homocysteine + Precorrin 2 (R03194, EC 2.1.1.107). Catalysed by uroporphyrinogen III methyltransferase / synthase: cobA (K5I23_01410).
2) Precorrin 2 => Sirohydrochlorin. Reaction R03947. No gene is listed for this step.
3) Sirohydrochlorin => Cobalt-sirohydrochlorin. Sirohydrochlorin + Cobalt ion <=> Cobalt-sirohydrochlorin + 2 H+ (R05807, EC 4.99.1.3). Catalysed by sirohydrochlorin cobaltochelatase: K5I23_04190.
4) Cobalt-sirohydrochlorin => Cobalt-factor III. Cobalt-sirohydrochlorin + S-Adenosyl-L-methionine <=> Cobalt-factor III + S-Adenosyl-L-homocysteine (R05808, EC 2.1.1.151). Catalysed by precorrin-2/cobalt-factor-2 C20-methyltransferase: cobI (K5I23_15320).
5) Cobalt-factor III => Cobalt-precorrin 4. S-Adenosyl-L-methionine + Cobalt-factor III + Reduced acceptor <=> S-Adenosyl-L-homocysteine + Cobalt-precorrin 4 + Acceptor (R11580, EC 2.1.1.272). Catalysed by precorrin-3B C17-methyltransferase / cobalt-factor III methyltransferase: cobJ (K5I23_04195).
6) Cobalt-precorrin 4 => Cobalt-precorrin 5A. Cobalt-precorrin 4 + S-Adenosyl-L-methionine <=> Cobalt-precorrin 5A + S-Adenosyl-L-homocysteine (R05810, EC 2.1.1.271). Catalysed by precorrin-4/cobalt-precorrin-4 C11-methyltransferase: cobM (K5I23_15325).
7) Cobalt-precorrin 5A => Cobalt-precorrin 5B. Cobalt-precorrin 5A + H2O <=> Cobalt-precorrin 5B + Acetaldehyde (R07772, EC 3.7.1.12). Catalysed by cobalt-precorrin 5A hydrolase: K5I23_15330.
8) Cobalt-precorrin 5B => Cobalt-precorrin 6. Cobalt-precorrin 5B + S-Adenosyl-L-methionine <=> Cobalt-precorrin 6 + S-Adenosyl-L-homocysteine (R07773, EC 2.1.1.195). Catalysed by cobalt-precorrin-5B (C1)-methyltransferase: cbiD (K5I23_15315).
9) Cobalt-precorrin 6 => Cobalt-dihydro-precorrin 6. Cobalt-precorrin 6 + NADH + H+ <=> Cobalt-dihydro-precorrin 6 + NAD+ (R05812, EC 1.3.1.106). Catalysed by precorrin-6A/cobalt-precorrin-6A reductase: cobK (K5I23_15335).
10) Cobalt-dihydro-precorrin 6 => Cobalt-precorrin 7. Cobalt-dihydro-precorrin 6 + S-Adenosyl-L-methionine <=> Cobalt-precorrin 7 + S-Adenosyl-L-homocysteine + CO2 (R07774, EC 2.1.1.196). Catalysed by precorrin-6B C5,15-methyltransferase / cobalt-precorrin-6B C5,C15-methyltransferase: cbiE (K5I23_15340).
11) Cobalt-precorrin 7 => Cobalt-precorrin 8. Cobalt-precorrin 7 + S-Adenosyl-L-methionine <=> Cobalt-precorrin 8 + S-Adenosyl-L-homocysteine (R07775, EC 2.1.1.289). Catalysed by precorrin-6B C5,15-methyltransferase / cobalt-precorrin-6B C5,C15-methyltransferase: cbiE.
12) Cobalt-precorrin 8 <=> Cobyrinate (R05814, EC 5.4.99.60). Catalysed by precorrin-8X/cobalt-precorrin-8 methylmutase: K5I23_15395.
13) Cobyrinate => Cob(II)yrinate a,c diamide. Cobyrinate + 2 L-Glutamine + 2 ATP + 2 H2O <=> Cob(II)yrinate a,c diamide + 2 L-Glutamate + 2 ADP + 2 Orthophosphate (R05815, EC 6.3.5.11). Catalysed by cobyrinic acid a,c-diamide synthase: K5I23_15345.

[Cobalamin biosynthesis, cobyrinate a,c-diamide => cobalamin (module M00122, partly present)]
1) Cob(II)yrinate a,c diamide => Adenosyl cobyrinate a,c diamide. 2 ATP + 2 Cob(II)yrinate a,c diamide + [Reduced NADPH---hemoprotein reductase] <=> 2 Triphosphate + 2 Adenosyl cobyrinate a,c diamide + [Oxidized NADPH---hemoprotein reductase] (R12184, EC 2.5.1.17). Catalysed by cob(I)alamin adenosyltransferase: K5I23_15390.
2) Adenosyl cobyrinate a,c diamide => Adenosyl cobyrinate hexaamide. Adenosyl cobyrinate a,c diamide + 4 L-Glutamine + 4 ATP + 4 H2O <=> Adenosyl cobyrinate hexaamide + 4 L-Glutamate + 4 Orthophosphate + 4 ADP (R05225, EC 6.3.5.10). Catalysed by adenosylcobyric acid synthase: K5I23_15385.
3) Adenosyl cobyrinate hexaamide => Adenosyl cobinamide. ATP + Adenosyl cobyrinate hexaamide + (R)-1-Aminopropan-2-ol <=> ADP + Orthophosphate + Adenosyl cobinamide (R07302, EC 6.3.1.10). Catalysed by adenosylcobinamide-phosphate synthase: cbiB (K5I23_15375).
4) Adenosyl cobinamide => Adenosyl cobinamide phosphate. Adenosyl cobinamide + ATP <=> Adenosyl cobinamide phosphate + ADP (R05221, EC 2.7.1.156). Catalysed by adenosylcobinamide kinase / adenosylcobinamide-phosphate guanylyltransferase: K5I23_15355. Alternatively: Adenosyl cobinamide + GTP <=> Adenosyl cobinamide phosphate + GDP (R06558, EC 2.7.1.156). Catalysed by adenosylcobinamide kinase / adenosylcobinamide-phosphate guanylyltransferase: K5I23_15355.
  Alternative to steps 3-4: Adenosyl cobyrinate hexaamide => Adenosyl cobinamide phosphate. Adenosyl cobyrinate hexaamide + D-1-Aminopropan-2-ol O-phosphate + ATP <=> Adenosyl cobinamide phosphate + ADP + Orthophosphate (R06529, EC 6.3.1.10). Catalysed by adenosylcobinamide-phosphate synthase: cbiB.
5) Adenosyl cobinamide phosphate => Adenosine-GDP-cobinamide. Adenosyl cobinamide phosphate + GTP <=> Adenosine-GDP-cobinamide + Diphosphate (R05222, EC 2.7.7.62). Catalysed by adenosylcobinamide kinase / adenosylcobinamide-phosphate guanylyltransferase: K5I23_15355.
6) New starting compound: Dimethylbenzimidazole => N1-(5-Phospho-alpha-D-ribosyl)-5,6-dimethylbenzimidazole. Nicotinate D-ribonucleotide + Dimethylbenzimidazole <=> Nicotinate + N1-(5-Phospho-alpha-D-ribosyl)-5,6-dimethylbenzimidazole + H+ (R04148, EC 2.4.2.21). Catalysed by nicotinate-nucleotide--dimethylbenzimidazole phosphoribosyltransferase: cobT (K5I23_15350).
7) N1-(5-Phospho-alpha-D-ribosyl)-5,6-dimethylbenzimidazole => alpha-Ribazole. Reaction R04594. No gene is listed for this step.
8) Adenosine-GDP-cobinamide + alpha-Ribazole => Cobamide coenzyme. Cobamide coenzyme + GMP <=> Adenosine-GDP-cobinamide + alpha-Ribazole (R05223, EC 2.7.8.26). Catalysed by adenosylcobinamide-GDP ribazoletransferase: K5I23_15360.

[Cobalamin biosynthesis, aerobic, uroporphyrinogen III => precorrin 2 => cobyrinate a,c-diamide (module M00925, partly present)]
1) Uroporphyrinogen III => Precorrin 2. Reaction R03194 (cobA), as in step 1 of module M00924.
2) Precorrin 2 => Precorrin 3A. S-Adenosyl-L-methionine + Precorrin 2 <=> S-Adenosyl-L-homocysteine + Precorrin 3A + H+ (R03948, EC 2.1.1.130). Catalysed by precorrin-2/cobalt-factor-2 C20-methyltransferase: cobI.
3) Precorrin 3A => Precorrin 3B. Reaction R05217. No gene is listed for this step.
4) Precorrin 3B => Precorrin 4. S-Adenosyl-L-methionine + Precorrin 3B <=> S-Adenosyl-L-homocysteine + Precorrin 4 (R05180, EC 2.1.1.131). Catalysed by precorrin-3B C17-methyltransferase / cobalt-factor III methyltransferase: cobJ.
5) Precorrin 4 => Precorrin 5. S-Adenosyl-L-methionine + Precorrin 4 <=> S-Adenosyl-L-homocysteine + Precorrin 5 (R05181, EC 2.1.1.133). Catalysed by precorrin-4/cobalt-precorrin-4 C11-methyltransferase: cobM.
6) Precorrin 5 => Precorrin 6X. Reaction R05219. No gene is listed for this step.
7) Precorrin 6X => Precorrin 6Y. Precorrin 6Y + NADP+ <=> Precorrin 6X + NADPH + H+ (R05150, EC 1.3.1.54). Catalysed by precorrin-6A/cobalt-precorrin-6A reductase: cobK.
8) Precorrin 6Y => Precorrin 8X. 2 S-Adenosyl-L-methionine + Precorrin 6Y <=> 2 S-Adenosyl-L-homocysteine + Precorrin 8X + CO2 (R05149, EC 2.1.1.132). Catalysed by precorrin-6B C5,15-methyltransferase / cobalt-precorrin-6B C5,C15-methyltransferase: cbiE.
9) Precorrin 8X <=> Hydrogenobyrinate (R05177, EC 5.4.99.61). Catalysed by precorrin-8X/cobalt-precorrin-8 methylmutase: K5I23_15395.
10) Hydrogenobyrinate => Hydrogenobyrinate a,c diamide. Hydrogenobyrinate + 2 L-Glutamine + 2 ATP + 2 H2O <=> Hydrogenobyrinate a,c diamide + 2 Orthophosphate + 2 L-Glutamate + 2 ADP (R05224, EC 6.3.5.9). Catalysed by cobyrinic acid a,c-diamide synthase: K5I23_15345.
11) Hydrogenobyrinate a,c diamide => Cob(II)yrinate a,c diamide. Reaction R05227. No gene is listed for this step.

[Heme biosynthesis, plants and bacteria, glutamate => heme (module M00121, partly present)]
1) L-Glutamate => L-Glutamyl-tRNA(Glu). tRNA(Glu) + L-Glutamate + ATP <=> L-Glutamyl-tRNA(Glu) + Diphosphate + AMP (R05578, EC 6.1.1.17). Catalysed by glutamyl-tRNA synthetase: gltX (K5I23_07985).
2) L-Glutamyl-tRNA(Glu) => (S)-4-Amino-5-oxopentanoate. L-Glutamyl-tRNA(Glu) + NADPH + H+ <=> (S)-4-Amino-5-oxopentanoate + tRNA(Glu) + NADP+ (R04109, EC 1.2.1.70). Catalysed by glutamyl-tRNA reductase: hemA (K5I23_01395).
3) (S)-4-Amino-5-oxopentanoate => 5-Aminolevulinate. 5-Aminolevulinate <=> (S)-4-Amino-5-oxopentanoate (R02272, EC 5.4.3.8). Catalysed by glutamate-1-semialdehyde 2,1-aminomutase: hemL (K5I23_01420).
4) 5-Aminolevulinate => Porphobilinogen. 2 5-Aminolevulinate <=> Porphobilinogen + 2 H2O (R00036, EC 4.2.1.24). Catalysed by porphobilinogen synthase: hemB (K5I23_01415).
5) Porphobilinogen => Hydroxymethylbilane. 4 Porphobilinogen + H2O <=> Hydroxymethylbilane + 4 Ammonia (R00084, EC 2.5.1.61). Catalysed by hydroxymethylbilane synthase: hemC (K5I23_01405).
6) Hydroxymethylbilane => Uroporphyrinogen III. Hydroxymethylbilane <=> Uroporphyrinogen III + H2O (R03165, EC 4.2.1.75). Catalysed by uroporphyrinogen III methyltransferase / synthase: cobA.
7) Uroporphyrinogen III => Coproporphyrinogen III. Reaction R03197. No gene is listed for this step.
8) Coproporphyrinogen III => Protoporphyrinogen IX. Reaction R03220 or R06895. No gene is listed for this step.
9) Protoporphyrinogen IX => Protoporphyrin. Reaction R03222 or R09489 or R12605. No gene is listed for this step.
10) Protoporphyrin => Heme. Reaction R00310. No gene is listed for this step.

[Further reactions]
  Cob(I)yrinate a,c diamide => Adenosyl cobyrinate a,c diamide. Cob(I)yrinate a,c diamide + ATP <=> Adenosyl cobyrinate a,c diamide + Triphosphate (R05220, EC 2.5.1.17). Catalysed by cob(I)alamin adenosyltransferase: K5I23_15390.
  Cob(I)alamin => Cobamide coenzyme. ATP + Cob(I)alamin <=> Triphosphate + Cobamide coenzyme (R01492, EC 2.5.1.17). Catalysed by cob(I)alamin adenosyltransferase: K5I23_15390.
  Cobinamide => Adenosyl cobinamide. ATP + Cobinamide <=> Triphosphate + Adenosyl cobinamide (R07268, EC 2.5.1.17). Catalysed by cob(I)alamin adenosyltransferase: K5I23_15390.

[Compounds on the reference map, across all species]
L-Glutamate; Heme; Glycine; L-Threonine; Cobamide coenzyme; 5-Aminolevulinate; Bilirubin; Biliverdin; Cytochrome c; Cob(II)alamin; Siroheme; Cob(I)alamin; Porphobilinogen; Aquacob(III)alamin; Hydroxymethylbilane; Uroporphyrinogen III; Protoporphyrinogen IX; Hemoglobin; Chlorophyllide; Protoporphyrin; Precorrin 2; Uroporphyrin III; 4,5-Dioxopentanoate; Cyanocobalamin; Protochlorophyllide; L-Glutamyl-tRNA(Glu); Transferrin[Fe(II)]2; Dimethylbenzimidazole; Transferrin[Fe(III)]2; (R)-1-Aminopropan-2-ol; Coproporphyrinogen III; Aminoimidazole ribotide; Magnesium protoporphyrin; (S)-4-Amino-5-oxopentanoate; D-1-Aminopropan-2-ol O-phosphate; Magnesium protoporphyrin monomethyl ester; N1-(5-Phospho-alpha-D-ribosyl)-5,6-dimethylbenzimidazole; Chlorophyll a; Chlorophyll b; Uroporphyrinogen I; Uroporphyrin I; Coproporphyrinogen I; Coproporphyrin I; Coproporphyrin III; Precorrin 3A; Cobyrinate; Cobinamide; alpha-Ribazole; Coenzyme F430; Sirohydrochlorin; Apoferritin; Apotransferrin; Oxyhemoglobin; Myoglobin; Cytochrome a; Catalase; Peroxidase; (3Z)-Phycocyanobilin; Bilirubin beta-diglucuronide; L-Urobilinogen; I-Urobilinogen; D-Urobilinogen; L-Urobilin; Urobilin; D-Urobilin; Pheophytin a; Bacteriopheophytin; (3Z)-Phycoerythrobilin; (3Z)-Phytochromobilin; Precorrin 6Y; Precorrin 6X; Hydrogenobyrinate; Precorrin 3B; Precorrin 4; Precorrin 8X; Precorrin 5; Hydrogenobyrinate a,c diamide; Cob(II)yrinate a,c diamide; Cob(I)yrinate a,c diamide; Adenosyl cobyrinate a,c diamide; Adenosyl cobyrinate hexaamide; Adenosyl cobinamide; Adenosyl cobinamide phosphate; Adenosine-GDP-cobinamide; Bacteriochlorophyll a; Bacteriochlorophyll b; Cobalt-sirohydrochlorin; Cobalt-precorrin 4; Cobalt-precorrin 6; Cobalt-dihydro-precorrin 6; Cobalt-precorrin 8; 15,16-Dihydrobiliverdin; 13(1)-Hydroxy-magnesium-protoporphyrin IX 13-monomethyl ester; 13(1)-Oxo-magnesium-protoporphyrin IX 13-monomethyl ester; Divinylprotochlorophyllide; Divinyl chlorophyllide a; Divinylchlorophyll a; Zn-Bacteriochlorophyll a; L-Threonine O-3-phosphate; Fe2+; Fe3+; Heme A; Heme O; Cobalt-precorrin 5A; Cobalt-precorrin 5B; Cobalt-precorrin 7; 7(1)-Hydroxychlorophyllide a; Chlorophyllide b; Cobalt-factor III; Pheophorbide a; Red chlorophyll catabolite; Pyropheophorbide a; Primary fluorescent chlorophyll catabolite; 7(1)-Hydroxychlorophyll a; 3-Vinylbacteriochlorophyllide a; 3-Hydroxyethylbacteriochlorophyllide a; 3-Hydroxyethylchlorophyllide a; Bacteriochlorophyllide a; Bacteriochlorophyllide b; 8-Ethyl-12-methyl-3-vinylbacteriochlorophyllide d; Bacteriochlorophyllide d; Bacteriochlorophyllide c; Bacteriochlorophyll d; Bacteriochlorophyll c; Ferritin; 5-Oxo-delta-bilirubin; Geranylgeranyl bacteriochlorophyllide a; Fe-coproporphyrin III; 8,12-Diethyl-3-vinylbacteriochlorophyllide d; 12-Ethyl-8-propyl-3-vinylbacteriochlorophyllide d; 12-Ethyl-8-isobutyl-3-vinylbacteriochlorophyllide d; 8-Ethyl-12-methylbacteriochlorophyllide d; 8,12-Diethylbacteriochlorophyllide d; 12-Ethyl-8-propylbacteriochlorophyllide d; 12-Ethyl-8-isobutylbacteriochlorophyllide d; Geranylgeranyl bacteriochlorophyllide b; Nickel-sirohydrochlorin; Nickel-sirohydrochlorin a,c-diamide; 15,17(3)-Seco-F430-17(3)-acid; Bacteriochlorophyllide e; Biliverdin-IX-delta; Biliverdin-IX-beta; 5-Hydroxybenzimidazole; 12,18-Didecarboxysiroheme; Dihydro-heme d1; Heme d1; 5-Methoxybenzimidazole; 5-Methoxy-6-methylbenzimidazole

[Related pathways]
  Purine metabolism; Alanine, aspartate and glutamate metabolism; Glycine, serine and threonine metabolism; Riboflavin metabolism
